Trehalose biosynthesis in Thermomonospora curvata DSM 43183

Class: Glycan biosynthesis. Proteins placed by automatic annotation (unreviewed entries).

Member: trehalose-phosphatase (EC 3.1.3.12). Genes: Tcur_0794 (D1A5M5)
  alpha,alpha-trehalose 6-phosphate + H2O = alpha,alpha-trehalose + phosphate [RHEA:23420]
